One subsystem of Chlorella Ohadii GEM (fayazsoleymani/c_ohadii_GEM), a genome-scale metabolic model of Chlorella ohadii: 11 reactions and 1 gene.
The model file names no subsystems; reactions are grouped by the subsystem or pathway that their identifiers have in BiGG, VMH, KEGG or MetaCyc, so a group may be only a fragment of its pathway.

1. glyoxalase;glyoxalase III, EC 4.2.1.130
   methylglyoxal [cytoplasm] + H2O [cytoplasm] + 9.11747e-05 prot_KAI7837900.1 [0] => (R)-lactate [cytoplasm] + H+ [cytoplasm]
   Genes: KAI7844779.1

2. Acetate:CoA ligase (AMP-forming)
   3.12418e-05 prot_KAI7837757.1 + pmet_R00316 =>  (0)

3. Acetate:CoA ligase (AMP-forming)
   1.25401e-05 prot_KAI7841806.1 + pmet_R00316 =>  (0)

4. Acetate:CoA ligase (AMP-forming)
   1.28239e-05 prot_KAI7846128.1 + pmet_R00316 =>  (0)

5. Acetate:CoA ligase (AMP-forming)
   0.000163208 prot_KAI7841884.1 + pmet_R00316 =>  (0)

6. Acetate:CoA ligase (AMP-forming)
   1.62723e-05 prot_KAI7836632.1 + pmet_R00316 =>  (0)

7. Acetate:CoA ligase (AMP-forming)
   2.05938e-05 prot_KAI7837757.1 [0] + pmet_R00316 [boundary] =>

8. Acetate:CoA ligase (AMP-forming)
   9.31141e-06 prot_KAI7841806.1 [0] + pmet_R00316 [boundary] =>

9. Acetate:CoA ligase (AMP-forming)
   1.01063e-05 prot_KAI7846128.1 [0] + pmet_R00316 [boundary] =>

10. Acetate:CoA ligase (AMP-forming)
   7.34729e-05 prot_KAI7841884.1 [0] + pmet_R00316 [boundary] =>

11. Acetate:CoA ligase (AMP-forming)
   1.13843e-05 prot_KAI7836632.1 [0] + pmet_R00316 [boundary] =>

Subsystem: Pyruvate metabolism